Thiamine biosynthesis in Pluralibacter gergoviae FB2

Genome GCF_000757785.1 (Gammaproteobacteria); 9 of 11 orthologous groups present.

- ThiC, 4-amino-2-methyl-5-hydroxymethylpyrimidine (HMP) synthase ThiC (COG0422; EC 4.1.99.17): LG71_RS01800 (WP_043080999.1, 631 aa)
  5-amino-1-(5-phospho-beta-D-ribosyl)imidazole + S-adenosyl-L-methionine = 4-amino-2-methyl-5-(phosphooxymethyl)pyrimidine + CO + 5'-deoxyadenosine + formate + L-methionine + 3 H(+)
- ThiD, Hydroxymethylpyrimidine/phosphomethylpyrimidine kinase (COG0351; EC 2.7.1.49;EC 2.7.4.7): LG71_RS12595 (WP_043082933.1, 266 aa)
  4-amino-5-hydroxymethyl-2-methylpyrimidine + ATP = 4-amino-2-methyl-5-(phosphooxymethyl)pyrimidine + ADP + H(+); 4-amino-2-methyl-5-(phosphooxymethyl)pyrimidine + ATP = 4-amino-2-methyl-5-(diphosphooxymethyl)pyrimidine + ADP
- ThiS, Sulfur carrier protein ThiS (COG2104): LG71_RS01815 (WP_043081002.1, 66 aa)
- ThiE, Thiamine monophosphate synthase (COG0352; EC 2.5.1.3): LG71_RS01805 (WP_043081000.1, 211 aa)
  (1) 2-[(2R,5Z)-2-carboxy-4-methylthiazol-5(2H)-ylidene]ethyl phosphate + 4-amino-2-methyl-5-(diphosphooxymethyl)pyrimidine + 2 H(+) = thiamine phosphate + CO2 + diphosphate. (2) 2-(2-carboxy-4-methylthiazol-5-yl)ethyl phosphate + 4-amino-2-methyl-5-(diphosphooxymethyl)pyrimidine + 2 H(+) = thiamine phosphate + CO2 + diphosphate. (3) 4-methyl-5-(2-phosphooxyethyl)-thiazole + 4-amino-2-methyl-5-(diphosphooxymethyl)pyrimidine + H(+) = thiamine phosphate + diphosphate
- ThiI, Adenylyl- and sulfurtransferase ThiI (COG0301; EC 2.8.1.4): LG71_RS22705 (WP_043085641.1, 482 aa)
  [ThiI sulfur-carrier protein]-S-sulfanyl-L-cysteine + a uridine in tRNA + 2 reduced [2Fe-2S]-[ferredoxin] + ATP + H(+) = [ThiI sulfur-carrier protein]-L-cysteine + a 4-thiouridine in tRNA + 2 oxidized [2Fe-2S]-[ferredoxin] + AMP + diphosphate
- ThiG, Thiazole synthase ThiGH, ThiG subunit (COG2022; EC 2.8.1.10): LG71_RS01820 (WP_043081003.1, 256 aa)
  [ThiS sulfur-carrier protein]-C-terminal-Gly-aminoethanethioate + 2-iminoacetate + 1-deoxy-D-xylulose 5-phosphate = [ThiS sulfur-carrier protein]-C-terminal Gly-Gly + 2-[(2R,5Z)-2-carboxy-4-methylthiazol-5(2H)-ylidene]ethyl phosphate + 2 H2O + H(+)
- ThiH, 2-iminoacetate synthase ThiH (COG1060; EC 4.1.99.19): LG71_RS01825 (WP_043081004.1, 377 aa)
  L-tyrosine + S-adenosyl-L-methionine + NADPH = 2-iminoacetate + 4-methylphenol + 5'-deoxyadenosine + L-methionine + NADP(+)
- ThiL, Thiamine monophosphate kinase (COG0611; EC 2.7.4.16): LG71_RS22735 (WP_043085653.1, 323 aa)
  thiamine phosphate + ATP = thiamine diphosphate + ADP
- ThiM, Hydroxyethylthiazole kinase (COG2145; EC 2.7.1.50): LG71_RS12590 (WP_043082931.1, 259 aa)
  5-(2-hydroxyethyl)-4-methylthiazole + ATP = 4-methyl-5-(2-phosphooxyethyl)-thiazole + ADP + H(+)
Not found in this genome: ThiN (COG1564), ThiR (COG1992)
